Organism: Mus musculus (translated from human by orthology)
Evidence: text mining, prediction, high-throughput screens or automatic expansion of pathway diagrams; not curated as such by hand

Text-mined or predicted regulation:
1. Mapk3 (Mitogen-activated protein kinase 3) acts on [this gene product] [REACH; PMID 27055868]
2. Tlr4 (Toll-like receptor 4) acts on [this gene product] [REACH; PMID 33554122]
3. Ar (Androgen receptor) regulates transcription of [this gene product] [HTRIdb, ReMap, DoRothEA confidence D; PMID 20610535]
4. Esr2 (Estrogen receptor beta) represses transcription of [this gene product] [GEREDB; PMID 19013008]
5. Snai1 (Zinc finger protein SNAI1) induces transcription of [this gene product] [ExTRI; PMID 22932696]
6. Transcription factors without a cited paper, each regulates transcription of [this gene product]: Ahr [ARACNe-GTEx, HOCOMOCO, ReMap, DoRothEA confidence B]; Arnt, Esrra, Fos, Foxp1, Kmt2a, Meis1, Myb, Ncoa3, Nfe2, Nme2, Pax8, Pcgf2, Tp63 [ReMap, DoRothEA confidence D]; Cebpa, Egr1 [JASPAR, PAZAR, DoRothEA confidence C]; Ctcf, E2f1, Hnf4a, Prdm14, Stat1, Tfap2c [PAZAR, DoRothEA confidence D]; Foxa1, Mitf [PAZAR, ReMap, DoRothEA confidence B]; Gata2 [ARACNe-GTEx, ENCODE-proximal, HOCOMOCO, PAZAR, DoRothEA confidence B]; Hoxb13, Runx1 [JASPAR, ReMap, DoRothEA confidence C]; Jun [ENCODE-proximal]; Prdm1 [HOCOMOCO, ReMap, DoRothEA confidence C]; Znf263 [HOCOMOCO, JASPAR, PAZAR, DoRothEA confidence C]

Target: Erg
Identifier: P81270
Protein name: Transcriptional regulator ERG